Pentose phosphate pathway in Rhizobium sophoriradicis

Class: Carbohydrate degradation. Proteins placed by automatic annotation (unreviewed entries).

Sub-pathway: D-ribose 5-phosphate from D-ribulose 5-phosphate (non-oxidative stage)
Step 1 of 1: ribose-5-phosphate isomerase (EC 5.3.1.6). Genes: rpiA (CPT34_00680, A0A2A5L162)
  aldehydo-D-ribose 5-phosphate = D-ribulose 5-phosphate [RHEA:14657]

Sub-pathway: D-glyceraldehyde 3-phosphate and beta-D-fructose 6-phosphate from D-ribose 5-phosphate and D-xylulose 5-phosphate (non-oxidative stage)
Step 2 of 3: transaldolase (EC 2.2.1.2). Genes: tal (CPT34_19520, A0A2A5KQY0)
  D-sedoheptulose 7-phosphate + D-glyceraldehyde 3-phosphate = D-erythrose 4-phosphate + beta-D-fructose 6-phosphate [RHEA:17053]

Sub-pathway: D-ribulose 5-phosphate from D-glucose 6-phosphate (oxidative stage)
Step 1 of 3: glucose-6-phosphate dehydrogenase (NADP(+)) (EC 1.1.1.49); glucose-6-phosphate dehydrogenase [NAD(P)(+)] (EC 1.1.1.363). Genes: zwf (CPT34_31575, A0A2A5KJ90), zwf (CPT34_18870, A0A2A5KRM9)
  D-glucose 6-phosphate + NADP(+) = 6-phospho-D-glucono-1,5-lactone + NADPH + H(+) [RHEA:15841]
Step 2 of 3: 6-phosphogluconolactonase (EC 3.1.1.31). Genes: pgl (CPT34_18865, A0A2A5KRD6)
  6-phospho-D-glucono-1,5-lactone + H2O = 6-phospho-D-gluconate + H(+) [RHEA:12556]
Step 3 of 3: phosphogluconate dehydrogenase (NADP(+)-dependent, decarboxylating) (EC 1.1.1.44). Genes: CPT34_01155 (A0A2A5L119)
  6-phospho-D-gluconate + NADP(+) = D-ribulose 5-phosphate + CO2 + NADPH [RHEA:10116]

Not placed at a step:
Other members. Genes: gnd (CPT34_25825, A0A2A5KMM7)
